Pathway: Chloroalkane and chloroalkene degradation - Aquitalea sp. USM4
KEGG pathway aqs00625
Organism: Aquitalea sp. USM4 (Prokaryotes > Bacteria > Betaproteobacteria > Aquitalea)
Projected from a reference pathway through KEGG orthologs, so not all of it need apply to this organism.
Class: Metabolism > Xenobiotics biodegradation and metabolism

## Reactions
* Formaldehyde => Formate. Formaldehyde + NAD+ + H2O <=> Formate + NADH + H+ (R00604, EC 1.2.1.46). Catalysed by glutathione-independent formaldehyde dehydrogenase: fdhA (DKK66_10870).
* trans-3-Chloro-2-propene-1-ol => trans-3-Chloroallyl aldehyde. trans-3-Chloro-2-propene-1-ol + NAD+ <=> trans-3-Chloroallyl aldehyde + NADH + H+ (R05233, EC 1.1.1.1). Catalysed by S-(hydroxymethyl)glutathione dehydrogenase / alcohol dehydrogenase: DKK66_07245; acetaldehyde dehydrogenase / alcohol dehydrogenase: DKK66_11430; alcohol dehydrogenase, propanol-preferring: DKK66_18880; alcohol dehydrogenase: DKK66_12160, DKK66_14195.
* cis-3-Chloro-2-propene-1-ol => cis-3-Chloroallyl aldehyde. cis-3-Chloro-2-propene-1-ol + NAD+ <=> cis-3-Chloroallyl aldehyde + NADH + H+ (R05234, EC 1.1.1.1). Catalysed by S-(hydroxymethyl)glutathione dehydrogenase / alcohol dehydrogenase: DKK66_07245; acetaldehyde dehydrogenase / alcohol dehydrogenase: DKK66_11430; alcohol dehydrogenase, propanol-preferring: DKK66_18880; alcohol dehydrogenase: DKK66_12160, DKK66_14195.

## Compounds on the reference map, across all species
CO2; Acetyl-CoA; Glyoxylate; Formate; Formaldehyde; Acetaldehyde; Glycolate; Oxalate; 3-Oxopropanoate; CO; Ethylene glycol; Acetylene; Dichloromethane; Ethylene; Ethylene oxide; trans-1,3-Dichloropropene; cis-1,3-Dichloropropene; trans-3-Chloro-2-propene-1-ol; cis-3-Chloro-2-propene-1-ol; trans-3-Chloroallyl aldehyde; trans-3-Chloroacrylic acid; cis-3-Chloroacrylic acid; 1,2-Dichloroethane; 2-Chloroethanol; Chloroacetaldehyde; Chloroacetic acid; Tetrachloroethene; Trichloroethene; trans-1,2-Dichloroethene; cis-1,2-Dichloroethene; Vinyl chloride; Trichloroethanol; TCE epoxide; Dichloroacetate; Trichloroacetate; Chloral; cis-3-Chloroallyl aldehyde; 1,1,1-Trichloroethane; 1,1-Dichloroethane; Chloroethane; Chloroethylene oxide; 2-Hydroxyethyl-CoM; 2-Chloro-2-hydroxyethyl-CoM

## Related pathways
* Pyruvate metabolism; Glyoxylate and dicarboxylate metabolism; Methane metabolism
